Organism: Buchnera aphidicola (Cinara tujafilina). Proteins placed by automatic annotation (unreviewed entries).

Other members. Genes: mviN (BCTU_219, F7WZD9)

Pathway: peptidoglycan biosynthesis (cell wall biogenesis) in Buchnera aphidicola (Cinara tujafilina).
